One subsystem of EMBL GEMs Bosea lupini LMG 26383 CCUG 61248 R 45681, a genome-scale metabolic model of Bosea lupini LMG 26383 CCUG 61248 R 45681: 10 reactions and 7 genes.
The model file names no subsystems; reactions are grouped by the subsystem or pathway that their identifiers have in BiGG, VMH, KEGG or MetaCyc, so a group may be only a fragment of its pathway.

- H2O + NAD+ + Propanal -> 2 H+ + NADH + Propionate (n-C3:0) in the cytosol. Aldehyde dehydrogenase  propanal  NAD, encoded by WP_091836736.1.
- H2O + NAD+ + Aminoacetaldehyde -> Glycine + H+ + NADH in the cytosol. Aldehyde dehydrogenase  aminoacetaldehyde  NAD, encoded by WP_091836736.1.
- H2O + NAD+ + Hexanal -> 2 H+ + Hexanoate (n-C6:0) + NADH in the cytosol. Aldehyde dehydrogenase  hexanal  NAD (EC 1.2.1.3, 1.2.1.36, 1.2.1.48), encoded by WP_091836736.1.
- H2O + Formamide -> Formate + Ammonium in the cytosol. FORAMD (EC 3.5.1.49), encoded by WP_091833787.1.
- D Galactarate -> H2O + 5 Dehydro 4 deoxy D glucarate in the cytosol. Galactarate dehydratase (EC 4.2.1.42), encoded by WP_091828485.1.
- 5 Dehydro 4 deoxy D glucarate -> Pyruvate + 2 Hydroxy 3 oxopropanoate in the cytosol. 5 dehydro 4 deoxyglucarate aldolase (EC 4.1.2.20), no gene assigned.
- (R)-Glycerate + NAD+ <-> H+ + NADH + 2 Hydroxy 3 oxopropanoate in the cytosol. 2 hydroxy 3 oxopropionate reductase  NAD (EC 1.1.1, 1.1.1.60), encoded by WP_091830855.1.
- 3 H2O + Alpha L Arabinan -> 3 L-Arabinose in the extracellular space. Alpha N arabinofuranosidase, encoded by WP_091841732.1.
- 2 H2O + Dextrin -> 2 D-Glucose in the cytosol. Maltodextrin glucosidase  dextrin, encoded by WP_091842455.1.
- H+ + L-tartrate -> CO2 + (R)-Glycerate in the cytosol. Tartrate decarboxylase (EC 4.1.1.73), encoded by WP_091841329.1.

Subsystem: Carbohydrates and related molecules